Organism: Chlorobaculum thiosulfatiphilum. Proteins placed by automatic annotation (unreviewed entries).

Sub-pathway: isopentenyl diphosphate from 1-deoxy-D-xylulose 5-phosphate
Step 1 of 6: 1-deoxy-D-xylulose-5-phosphate reductoisomerase (EC 1.1.1.267). Genes: dxr (FGF66_03725, A0A5C4S894)
  2-C-methyl-D-erythritol 4-phosphate + NADP(+) = 1-deoxy-D-xylulose 5-phosphate + NADPH + H(+) [RHEA:13717]
Step 2 of 6: 2-C-methyl-D-erythritol 4-phosphate cytidylyltransferase (EC 2.7.7.60). Genes: ispD (FGF66_01380, A0A5C4SBB5)
  2-C-methyl-D-erythritol 4-phosphate + CTP + H(+) = 4-CDP-2-C-methyl-D-erythritol + diphosphate [RHEA:13429]
Step 3 of 6: 4-(cytidine 5'-diphospho)-2-C-methyl-D-erythritol kinase (EC 2.7.1.148). Genes: ispE (FGF66_09360, A0A5C4S4X7)
  4-CDP-2-C-methyl-D-erythritol + ATP = 4-CDP-2-C-methyl-D-erythritol 2-phosphate + ADP + H(+) [RHEA:18437]
Step 4 of 6: 2-C-methyl-D-erythritol 2,4-cyclodiphosphate synthase (EC 4.6.1.12). Genes: ispF (FGF66_03505, A0A5C4S860)
  4-CDP-2-C-methyl-D-erythritol 2-phosphate = 2-C-methyl-D-erythritol 2,4-cyclic diphosphate + CMP [RHEA:23864]
Step 6 of 6: 4-hydroxy-3-methylbut-2-enyl diphosphate reductase (EC 1.17.7.4). Genes: ispH (FGF66_06060, A0A5C4S7M3)
  dimethylallyl diphosphate + 2 oxidized [2Fe-2S]-[ferredoxin] + H2O = (2E)-4-hydroxy-3-methylbut-2-enyl diphosphate + 2 reduced [2Fe-2S]-[ferredoxin] + 2 H(+) [RHEA:24825]
  isopentenyl diphosphate + 2 oxidized [2Fe-2S]-[ferredoxin] + H2O = (2E)-4-hydroxy-3-methylbut-2-enyl diphosphate + 2 reduced [2Fe-2S]-[ferredoxin] + 2 H(+) [RHEA:24488]

Pathway: isopentenyl diphosphate biosynthesis via DXP pathway (isoprenoid biosynthesis) in Chlorobaculum thiosulfatiphilum.
